Organism: Kitasatospora griseola. Proteins placed by automatic annotation (unreviewed entries).

Sub-pathway: UDP-N-acetyl-alpha-D-glucosamine from N-acetyl-alpha-D-glucosamine 1-phosphate
Step 1 of 1: UDP-N-acetylglucosamine diphosphorylase (EC 2.7.7.23); glucosamine-1-phosphate N-acetyltransferase (EC 2.3.1.157). Genes: glmU (TR51_32495, A0A0D0PXQ7)
  N-acetyl-alpha-D-glucosamine 1-phosphate + UTP + H(+) = UDP-N-acetyl-alpha-D-glucosamine + diphosphate [RHEA:13509]
  alpha-D-glucosamine 1-phosphate + acetyl-CoA = N-acetyl-alpha-D-glucosamine 1-phosphate + CoA + H(+) [RHEA:13725]

Pathway: UDP-N-acetyl-alpha-D-glucosamine biosynthesis (nucleotide-sugar biosynthesis) in Kitasatospora griseola.
